# Protein homeostasis > proteolysis > serine-type peptidase activities > chloroplast Clp-type protease complex > chaperone component ClpC

Organism: Aegilops tauschii
Source: MapMan bin assignment (PLAZA 5.0)

Genes assigned to this bin (4):
AET2Gv20652200, AET4Gv20170800, AET5Gv20308200, AET6Gv20538000

Identifier: 19.4.2.9.4
Parent bin: Protein homeostasis > proteolysis > serine-type peptidase activities > chloroplast Clp-type protease complex
